Organism: Lachnellula occidentalis. Proteins placed by automatic annotation (unreviewed entries).

Other members. Genes: ALT1 (LOCC1_G007273, A0A8H8U6K8)

Pathway: L-alanine degradation via transaminase pathway (amino-acid degradation) in Lachnellula occidentalis.
